(R)-pantothenate biosynthesis in Microthlaspi erraticum

Class: Cofactor biosynthesis. Proteins placed by automatic annotation (unreviewed entries).

Sub-pathway: (R)-pantoate from 3-methyl-2-oxobutanoate
Step 1 of 2: 3-methyl-2-oxobutanoate hydroxymethyltransferase (EC 2.1.2.11). Genes: MERR_LOCUS10280 (A0A6D2I432)
  (6R)-5,10-methylene-5,6,7,8-tetrahydrofolate + 3-methyl-2-oxobutanoate + H2O = 2-dehydropantoate + (6S)-5,6,7,8-tetrahydrofolate [RHEA:11824]

Sub-pathway: (R)-pantothenate from (R)-pantoate and beta-alanine
Step 1 of 1: pantoate--beta-alanine ligase (AMP-forming) (EC 6.3.2.1). Genes: MERR_LOCUS46108 (A0A6D2KPT1)
  (R)-pantoate + beta-alanine + ATP = (R)-pantothenate + AMP + diphosphate + H(+) [RHEA:10912]
